Menaquinone biosynthesis in Pseudoduganella lutea

Class: Quinol/quinone metabolism. Proteins placed by automatic annotation (unreviewed entries).

Sub-pathway: menaquinol from 1,4-dihydroxy-2-naphthoate
Step 2 of 2: demethylmenaquinone methyltransferase (EC 2.1.1.163); 2-methoxy-6-polyprenyl-1,4-benzoquinol methylase (EC 2.1.1.201). Genes: ubiE (EWM63_10365, A0A4P6KX17)
  a 2-demethylmenaquinol + S-adenosyl-L-methionine = a menaquinol + S-adenosyl-L-homocysteine + H(+) [RHEA:42640]
  a 2-methoxy-6-(all-trans-polyprenyl)benzene-1,4-diol + S-adenosyl-L-methionine = a 5-methoxy-2-methyl-3-(all-trans-polyprenyl)benzene-1,4-diol + S-adenosyl-L-homocysteine + H(+) [RHEA:28286]
